Organism: Solanum melongena
Source: EggplantCyc enzyme list, placed on PMN pathways by enzyme name (computationally predicted pathway/genome database)

Reactions in order:
1. a phosphatidylcholine + H2O => a 1-lysophosphatidylcholine + a fatty acid + H+ (EC 3.1.1.32)
   enzyme: phospholipase A1, encoded by SME2.5_12314.1_G00001.1, SME2.5_01841.1_G00007.1, SME2.5_01849.1_G00002.1, SME2.5_13964.1_G00002.1, SME2.5_02096.1_G00010.1, SME2.5_02117.1_G00007.1, SME2.5_15615.1_G00001.1, SME2.5_02407.1_G00005.1, SME2.5_00113.1_G00017.1, SME2.5_23466.1_G00001.1, SME2.5_03875.1_G00001.1, SME2.5_03875.1_G00003.1, SME2.5_04090.1_G00002.1, SME2.5_04224.1_G00005.1, SME2.5_04224.1_G00006.1, SME2.5_04224.1_G00007.1, SME2.5_04224.1_G00008.1, SME2.5_00365.1_G00002.1, SME2.5_04844.1_G00005.1, SME2.5_04939.1_G00003.1, SME2.5_04939.1_G00004.1, SME2.5_00423.1_G00001.1, SME2.5_05028.1_G00006.1, SME2.5_05136.1_G00004.1, SME2.5_05136.1_G00005.1, SME2.5_05136.1_G00006.1, SME2.5_05136.1_G00007.1, SME2.5_00739.1_G00010.1, SME2.5_00739.1_G00011.1, SME2.5_08089.1_G00004.1, SME2.5_08166.1_G00003.1, SME2.5_09108.1_G00001.1, SME2.5_01492.1_G00005.1, SME2.5_00025.1_G00026.1, SME2.5_01685.1_G00005.1, SME2.5_01731.1_G00001.1, SME2.5_01731.1_G00002.1, SME2.5_01731.1_G00003.1
2. a phosphatidylcholine + H2O => a 2-lysophosphatidylcholine + a fatty acid + H+ (EC 3.1.1.4)
   enzyme: phosphatidylcholine sn-2 acylhydrolase, encoded by SME2.5_15615.1_G00001.1, SME2.5_16402.1_G00001.1, SME2.5_21024.1_G00001.1, SME2.5_22244.1_G00001.1, SME2.5_24913.1_G00001.1, SME2.5_26459.1_G00001.1, SME2.5_00158.1_G00010.1, SME2.5_29161.1_G00001.1, SME2.5_29724.1_G00001.1, SME2.5_30008.1_G00001.1, SME2.5_30125.1_G00001.1, SME2.5_30638.1_G00001.1, SME2.5_03628.1_G00003.1, SME2.5_00388.1_G00008.1, SME2.5_05225.1_G00002.1, SME2.5_00985.1_G00007.1, SME2.5_08089.1_G00004.1, SME2.5_08675.1_G00001.1, SME2.5_08985.1_G00002.1, SME2.5_00010.1_G00020.1, SME2.5_00010.1_G00024.1, SME2.5_00010.1_G00025.1, SME2.5_01620.1_G00013.1, SME2.5_00025.1_G00026.1, SME2.5_11412.1_G00001.1
3. a phosphatidylcholine + coenzyme A <=> an acyl-CoA + a 2-lysophosphatidylcholine (EC 2.3.1.23)
   enzyme: 1-acylglycerophosphocholine O-acyltransferase, encoded by SME2.5_00250.1_G00017.1, SME2.5_04927.1_G00004.1, SME2.5_01475.1_G00009.1, SME2.5_11769.1_G00001.1
   follows step 1
4. a long-chain fatty acid + coenzyme A + ATP => a long-chain fatty acyl-CoA + diphosphate + AMP (EC 6.2.1.3)
   enzyme: Very long-chain acyl-CoA synthetase, encoded by SME2.5_01822.1_G00007.1, SME2.5_01917.1_G00008.1, SME2.5_00068.1_G00023.1, SME2.5_02343.1_G00008.1, SME2.5_03652.1_G00006.1, SME2.5_03662.1_G00003.1, SME2.5_00230.1_G00002.1, SME2.5_00368.1_G00010.1, SME2.5_04615.1_G00003.1, SME2.5_06573.1_G00005.1, SME2.5_08267.1_G00002.1, SME2.5_09282.1_G00003.1, SME2.5_01379.1_G00010.1, SME2.5_00013.1_G00021.1, SME2.5_11790.1_G00002.1
   follows step 2, 1

Genes (79): SME2.5_12314.1_G00001.1, SME2.5_01841.1_G00007.1, SME2.5_01849.1_G00002.1, SME2.5_13964.1_G00002.1, SME2.5_02096.1_G00010.1, SME2.5_02117.1_G00007.1, SME2.5_15615.1_G00001.1, SME2.5_02407.1_G00005.1, SME2.5_00113.1_G00017.1, SME2.5_23466.1_G00001.1, SME2.5_03875.1_G00001.1, SME2.5_03875.1_G00003.1, SME2.5_04090.1_G00002.1, SME2.5_04224.1_G00005.1, SME2.5_04224.1_G00006.1, SME2.5_04224.1_G00007.1, SME2.5_04224.1_G00008.1, SME2.5_00365.1_G00002.1, SME2.5_04844.1_G00005.1, SME2.5_04939.1_G00003.1, SME2.5_04939.1_G00004.1, SME2.5_00423.1_G00001.1, SME2.5_05028.1_G00006.1, SME2.5_05136.1_G00004.1, SME2.5_05136.1_G00005.1, SME2.5_05136.1_G00006.1, SME2.5_05136.1_G00007.1, SME2.5_00739.1_G00010.1, SME2.5_00739.1_G00011.1, SME2.5_08089.1_G00004.1, SME2.5_08166.1_G00003.1, SME2.5_09108.1_G00001.1, SME2.5_01492.1_G00005.1, SME2.5_00025.1_G00026.1, SME2.5_01685.1_G00005.1, SME2.5_01731.1_G00001.1, SME2.5_01731.1_G00002.1, SME2.5_01731.1_G00003.1, SME2.5_16402.1_G00001.1, SME2.5_21024.1_G00001.1, SME2.5_22244.1_G00001.1, SME2.5_24913.1_G00001.1, SME2.5_26459.1_G00001.1, SME2.5_00158.1_G00010.1, SME2.5_29161.1_G00001.1, SME2.5_29724.1_G00001.1, SME2.5_30008.1_G00001.1, SME2.5_30125.1_G00001.1, SME2.5_30638.1_G00001.1, SME2.5_03628.1_G00003.1, SME2.5_00388.1_G00008.1, SME2.5_05225.1_G00002.1, SME2.5_00985.1_G00007.1, SME2.5_08675.1_G00001.1, SME2.5_08985.1_G00002.1, SME2.5_00010.1_G00020.1, SME2.5_00010.1_G00024.1, SME2.5_00010.1_G00025.1, SME2.5_01620.1_G00013.1, SME2.5_11412.1_G00001.1, SME2.5_00250.1_G00017.1, SME2.5_04927.1_G00004.1, SME2.5_01475.1_G00009.1, SME2.5_11769.1_G00001.1, SME2.5_01822.1_G00007.1, SME2.5_01917.1_G00008.1, SME2.5_00068.1_G00023.1, SME2.5_02343.1_G00008.1, SME2.5_03652.1_G00006.1, SME2.5_03662.1_G00003.1, SME2.5_00230.1_G00002.1, SME2.5_00368.1_G00010.1, SME2.5_04615.1_G00003.1, SME2.5_06573.1_G00005.1, SME2.5_08267.1_G00002.1, SME2.5_09282.1_G00003.1, SME2.5_01379.1_G00010.1, SME2.5_00013.1_G00021.1, SME2.5_11790.1_G00002.1

This is the pathway phosphatidylcholine acyl editing

Identifier: PWY-6803
Pathway class: Fatty Acid and Lipid Biosynthesis
Linked pathways: a long-chain fatty acyl-CoA -> diacylglycerol and triacylglycerol biosynthesis; an acyl-CoA -> diacylglycerol and triacylglycerol biosynthesis
Evidence in the reference record: computational

Summary (from the reference record of this pathway):
Triacyglycerols (TAG) from vegetable oils are a major source of essential fatty acids in human diet, namely polyunsaturated fatty acids (PUFA) linoleate (18:2) and linolenate (18:3). In oilseeds, TAG is synthesized via the Kennedy pathway, where the precursor diacylglycerol (DAG) is de novo synthesized from glycerol-3-phosphate. In addition to the Kennedy pathway, there are several other paths supplying DAG for TAG biosynthesis during seed development in plants [PMID 19329563]. They involve a reverse activity of CDP-choline:1,2-diacylglycerol cholinephosphotransferas, and/or a novel enzyme phosphatidylcholine:diacylglycerol cholinephosphotransferase. Since further desaturation of 18:1 to form 18:2 and 18:3 occurs mainly in phosphatidylcholine (PC), these alternative paths can provide PC-derived DAG species which are enriched in PUFA for TAG synthesis. Further more, an acyl editing (acyl exchange) mechanism also exists that can further enrich PUFA in oilseed TAG [PMID 19329563]. Acyl exchange between acyl-CoA and PC has been detected in a number of plant species including microsomal preparations of developing safflower cotyledons [PMID 6497849] and developing soybean embryos [PMID 19329563]. Further experiments are required to reveal whether a reverse activity of acyl-CoA:lysophosphatidylcholine acyltransferase (LPCAT, 2.3.1.23) or a phospholipase A (3.1.1.4, 3.1.1.32), or both are involved in acyl-CoA and lysophosphatidylcholine generation [PMID 19329563]. In either case, PC-derived acyl-CoAs, which are rich in PUFA, can feed into the Kennedy pathway for TAG synthesis. Lysophosphatidylcholines can be converted back to PC to replenish the PC pool by the forward reaction of 2.3.1.23. In addition, in the forward reaction de novo synthesized acyl-CoAs can be incorporated into PC.
